Organism: Phaseolus vulgaris

Inferred computationally, by protein orthology, from the curated rice pathway; names of forms and residue numbers follow that pathway's proteins.

Steps:

Step 1. ribose-phosphate diphosphokinase
ATP + R5P -> AMP + PRPP
Compartment: cytosol
Catalyst: ribose phosphate diphosphokinase, ribose phosphate diphosphokinase activity (EC 2.7.6.1)
Where:
  R5P = D-ribofuranose 5-phosphate(2-)
  PRPP = 5-O-phosphonato-alpha-D-ribofuranosyl diphosphate(5-)
  ribose phosphate diphosphokinase = any of PRS3, LOC137818948, LOC137831134

Genes (3): LOC137818948, LOC137831134, PRS3

Pathway: PRPP biosynthesis I
Plant Reactome R-PVU-1119278

Part of: Nucleotide metabolism